Organism: Saccharomyces cerevisiae S288C

Components:
SCJ1 (DnaJ-related protein SCJ1, UniProt P25303)
LCL2 (Long chronological lifespan protein 2, UniProt Q08045)

Evidence: machine learning method evidence used in automatic assertion (ECO:0008004)

Complex: Predicted complex LCL2-SCJ1
Complex Portal accession: CPX-27072